D-tagatose 6-phosphate degradation in Pseudolactococcus hodotermopsidis

Class: Carbohydrate metabolism. Proteins placed by automatic annotation (unreviewed entries).

Sub-pathway: D-glyceraldehyde 3-phosphate and glycerone phosphate from D-tagatose 6-phosphate
Step 1 of 2: tagatose-6-phosphate kinase (EC 2.7.1.144). Genes: fruK-2 (Hs30E_14240, A0A6A0BDV4)
  D-tagatofuranose 6-phosphate + ATP = D-tagatofuranose 1,6-bisphosphate + ADP + H(+) [RHEA:12420]
